EMBL GEMs Desulfovibrio bastinii DSM 16055: Inorganic Ion Transport and Metabolism
Organism: Desulfovibrio bastinii DSM 16055
26 reactions and 19 genes.
The model file names no subsystems; reactions are grouped by the subsystem or pathway that their identifiers have in BiGG, VMH, KEGG or MetaCyc, so a group may be only a fragment of its pathway.

1. Calcium / sodium antiporter (1:1) (CAt6pp)
   Calcium [cytosol] + Sodium [periplasm] <=> Sodium [cytosol] + Calcium [periplasm]
   Genes: WP_027177530.1

2. Chloride transport out via proton antiport (2:1) (periplasm) (CLt3_2pp)
   H+ [cytosol] + 2 Chloride [periplasm] => 2 Chloride [cytosol] + H+ [periplasm]
   Genes: WP_051294970.1

3. Magnesium (Mg+2) ABC transporter (ubtake, periplasm) (MG2uabcpp), EC 3.6.3.2
   ATP [cytosol] + H2O [cytosol] + Magnesium [periplasm] => ADP [cytosol] + H+ [cytosol] + Magnesium [cytosol] + Phosphate [cytosol]
   Genes: WP_027178614.1

4. Sodium proton antiporter (H:NA is 1.5) (periplasm) (NAt3_1p5pp)
   2 Sodium [cytosol] + 3 H+ [periplasm] => 3 H+ [cytosol] + 2 Sodium [periplasm]
   Genes: WP_027177769.1

5. Sodium transport out via proton antiport (cytoplasm to periplasm) (NAt3pp)
   Sodium [cytosol] + H+ [periplasm] => H+ [cytosol] + Sodium [periplasm]
   Genes: WP_027178448.1 or WP_027178870.1

6. Ammonia reversible transport (periplasm) (NH4tpp)
   Ammonium [periplasm] <=> Ammonium [cytosol]
   Genes: none (spontaneous)

7. Nickle (Ni+2) transport out via proton antiport (periplasm) (NI2t3pp)
   Nickel [cytosol] + H+ [periplasm] => H+ [cytosol] + Nickel [periplasm]
   Genes: WP_027178285.1

8. Nitrate transport in via nitrite antiport (periplasm) (NO3t7pp)
   Nitrite [cytosol] + Nitrate [periplasm] => Nitrate [cytosol] + Nitrite [periplasm]

9. Phosphate reversible transport via symport (periplasm) (PIt2rpp)
   H+ [periplasm] + Phosphate [periplasm] <=> H+ [cytosol] + Phosphate [cytosol]

10. Sulfate transport in via proton symport (periplasm to cytoplasm) (SO4t2pp)
   H+ [periplasm] + Sulfate [periplasm] => H+ [cytosol] + Sulfate [cytosol]

11. Cadmium (Cd+2) transport out via proton antiport (periplasm) (CD2t3pp)
   Cadmium [cytosol] + H+ [periplasm] => H+ [cytosol] + Cadmium [periplasm]
   Genes: WP_027178285.1

12. Cadmium (+2) transport in via permease (no H+) (CD2tpp)
   Cadmium [periplasm] => Cadmium [cytosol]
   Genes: WP_027177569.1

13. Cobalt (Co+2) transport out via proton antiport (periplasm) (COBALT2t3pp)
   Co2+ [cytosol] + H+ [periplasm] => H+ [cytosol] + Co2+ [periplasm]
   Genes: WP_027178285.1

14. Cobalt transport in via permease (no H+) (COBALT2tpp)
   Co2+ [periplasm] => Co2+ [cytosol]
   Genes: WP_027177569.1

15. Copper (Cu+2) ABC transporter (periplasm) (CU2abcpp), EC 3.6.3.4
   ATP [cytosol] + Cu2+ [cytosol] + H2O [cytosol] => ADP [cytosol] + H+ [cytosol] + Phosphate [cytosol] + Cu2+ [periplasm]
   Genes: WP_034633780.1

16. Copper transport in via permease (no H+) (CU2tpp)
   Cu2+ [periplasm] => Cu2+ [cytosol]
   Genes: WP_027177569.1

17. Iron (II) transport via ABC system (periplasm) (FE2abcpp)
   ATP [cytosol] + H2O [cytosol] + Fe2+ [periplasm] => ADP [cytosol] + Fe2+ [cytosol] + H+ [cytosol] + Phosphate [cytosol]
   Genes: WP_027180044.1

18. Iron (Fe+2) transport out via proton antiport (periplasm) (FE2t3pp)
   Fe2+ [cytosol] + H+ [periplasm] => H+ [cytosol] + Fe2+ [periplasm]
   Genes: WP_027178285.1

19. Iron (+2) transport in via permease (no H+) (FE2tpp)
   Fe2+ [periplasm] => Fe2+ [cytosol]
   Genes: WP_027177569.1

20. Potassium transport in via proton symport (periplasm) (Kt2pp)
   H+ [periplasm] + Potassium [periplasm] => H+ [cytosol] + Potassium [cytosol]
   Genes: WP_027178686.1 or WP_027179872.1 or (WP_027177473.1 and WP_027177474.1 and WP_027180025.1)

21. Potassium transport out via proton antiport (periplasm) (Kt3pp)
   Potassium [cytosol] + H+ [periplasm] => H+ [cytosol] + Potassium [periplasm]
   Genes: WP_027177873.1 or WP_027178448.1 or WP_027178870.1

22. Manganese (Mn+2) transport out via proton antiport (periplasm) (MN2t3pp)
   Mn2+ [cytosol] + H+ [periplasm] => H+ [cytosol] + Mn2+ [periplasm]
   Genes: WP_027178285.1

23. Manganese transport in via permease (no H+) (MN2tpp)
   Mn2+ [periplasm] => Mn2+ [cytosol]
   Genes: WP_027177569.1

24. Zinc (Zn+2) transport out via proton antiport (periplasm) (ZN2t3pp)
   Zinc [cytosol] + H+ [periplasm] => H+ [cytosol] + Zinc [periplasm]
   Genes: WP_027178285.1

25. Zinc transport in via permease (no H+) (ZN2tpp)
   Zinc [periplasm] => Zinc [cytosol]
   Genes: WP_027177569.1

26. Zinc (Zn+2) transport via ABC system (periplasm) (ZNabcpp), EC 3.6.3.5
   ATP [cytosol] + H2O [cytosol] + Zinc [periplasm] => ADP [cytosol] + H+ [cytosol] + Phosphate [cytosol] + Zinc [cytosol]
   Genes: WP_027177920.1 and WP_027177921.1 and WP_051294757.1